A KEGG organism pathway
Organism: Caulifigura coniformis (Prokaryotes > Bacteria > Planctomycetota > Caulifigura)
Genes are placed on KEGG's reference pathway by orthology. The organism may not use every step.
Only part of this genome's gene assignments is listed here.

[Reaction sequence 1 (genes listed for only part of it)]
1. D-Glucose 1-phosphate => dTDP-glucose. dTTP + D-Glucose 1-phosphate <=> Diphosphate + dTDP-glucose (R02328, EC 2.7.7.24). Catalysed by glucose-1-phosphate thymidylyltransferase: rmlA1 (Pan44_15510).
2. dTDP-glucose => dTDP-4-oxo-6-deoxy-D-glucose. dTDP-glucose <=> dTDP-4-oxo-6-deoxy-D-glucose + H2O (R06513, EC 4.2.1.46). Catalysed by dTDP-glucose 4,6-dehydratase: rfbB_2 (Pan44_48420).
3. dTDP-4-oxo-6-deoxy-D-glucose <=> dTDP-4-dehydro-beta-L-rhamnose (R06514, EC 5.1.3.13). Catalysed by dTDP-4-dehydrorhamnose 3,5-epimerase: rmlC (Pan44_29200).
4. dTDP-4-dehydro-beta-L-rhamnose => dTDP-L-rhamnose. Reaction R02777.

[Reaction sequence 2]
1. GDP-mannose => GDP-4-dehydro-6-deoxy-D-mannose. GDP-mannose <=> GDP-4-dehydro-6-deoxy-D-mannose + H2O (R00888, EC 4.2.1.47). Catalysed by GDPmannose 4,6-dehydratase: gmd_1 (Pan44_39020), gmd_2 (Pan44_39060).
2. GDP-4-dehydro-6-deoxy-D-mannose => GDP-L-fucose. GDP-L-fucose + NADP+ <=> GDP-4-dehydro-6-deoxy-D-mannose + NADPH + H+ (R05692, EC 1.1.1.271). Catalysed by GDP-L-fucose synthase: fcl (Pan44_39080).

[Reaction sequence 3 (genes listed for only part of it)]
1. D-Ribulose 5-phosphate <=> D-Arabinose 5-phosphate. D-Arabinose 5-phosphate <=> D-Ribulose 5-phosphate (R01530, EC 5.3.1.13). Catalysed by arabinose-5-phosphate isomerase: kdsD (Pan44_12150).
2. D-Arabinose 5-phosphate => 3-Deoxy-D-manno-octulosonate 8-phosphate. 3-Deoxy-D-manno-octulosonate 8-phosphate + Orthophosphate <=> Phosphoenolpyruvate + D-Arabinose 5-phosphate + H2O (R03254, EC 2.5.1.55). Catalysed by 2-dehydro-3-deoxyphosphooctonate aldolase (KDO 8-P synthase): kdsA (Pan44_43750).
3. 3-Deoxy-D-manno-octulosonate 8-phosphate => 3-Deoxy-D-manno-octulosonate. Reaction R03350.
4. 3-Deoxy-D-manno-octulosonate => CMP-3-deoxy-D-manno-octulosonate. CTP + 3-Deoxy-D-manno-octulosonate <=> Diphosphate + CMP-3-deoxy-D-manno-octulosonate (R03351, EC 2.7.7.38). Catalysed by 3-deoxy-manno-octulosonate cytidylyltransferase (CMP-KDO synthetase): kpsU (Pan44_01060).

[Further reactions]
  UDP-glucose => UDP-glucuronate. UDP-glucose + H2O + 2 NAD+ <=> UDP-glucuronate + 2 NADH + 2 H+ (R00286, EC 1.1.1.22). Catalysed by UDPglucose 6-dehydrogenase: tuaD (Pan44_36080).
  UDP-N-acetyl-alpha-D-glucosamine => UDP-N-acetyl-2-amino-2-deoxy-D-glucuronate. UDP-N-acetyl-alpha-D-glucosamine + 2 NAD+ + H2O <=> UDP-N-acetyl-2-amino-2-deoxy-D-glucuronate + 2 NADH + 2 H+ (R00421, EC 1.1.1.136). Catalysed by UDP-N-acetyl-D-glucosamine dehydrogenase: wbpA_1 (Pan44_11160).
  UDP-N-acetyl-2-amino-2-deoxy-D-glucuronate => UDP-2-acetamido-2-deoxy-alpha-D-ribo-hex-3-uluronate. UDP-N-acetyl-2-amino-2-deoxy-D-glucuronate + NAD+ <=> UDP-2-acetamido-2-deoxy-alpha-D-ribo-hex-3-uluronate + NADH + H+ (R10140, EC 1.1.1.335). Catalysed by UDP-N-acetyl-2-amino-2-deoxyglucuronate dehydrogenase: afr_2 (Pan44_07040).
  UDP-N-acetyl-D-mannosamine => UDP-N-acetyl-D-mannosaminouronate. UDP-N-acetyl-D-mannosamine + 2 NAD+ + H2O <=> UDP-N-acetyl-D-mannosaminouronate + 2 NADH + 2 H+ (R03317, EC 1.1.1.336). Catalysed by UDP-N-acetyl-D-mannosaminuronic acid dehydrogenase: wbpA_2 (Pan44_21500).
  D-Mannose 1-phosphate <=> GDP-mannose. GTP + D-Mannose 1-phosphate <=> Diphosphate + GDP-mannose (R00885, EC 2.7.7.13). Catalysed by mannose-1-phosphate guanylyltransferase: manC (Pan44_13840).
  N-Acetylneuraminate => N-Acetyl-D-mannosamine. N-Acetylneuraminate <=> N-Acetyl-D-mannosamine + Pyruvate (R01811, EC 4.1.3.3). Catalysed by N-acetylneuraminate lyase: nanA (Pan44_14090).

Name of this pathway: O-Antigen nucleotide sugar biosynthesis - Caulifigura coniformis
KEGG pathway ccos00541
Class: Metabolism > Glycan biosynthesis and metabolism

[Modules complete in this genome]
  dTDP-L-Rha biosynthesis, Glc-1P => dTDP-L-Rha (M00793)
  GDP-L-Fuc biosynthesis, GDP-Man => GDP-L-Fuc (M01016)
